L-histidine biosynthesis in Gordonia effusa NBRC 100432

Class: Amino-acid biosynthesis. Proteins placed by automatic annotation (unreviewed entries).

Sub-pathway: L-histidine from 5-phospho-alpha-D-ribose 1-diphosphate
Step 1 of 9: ATP phosphoribosyltransferase (EC 2.4.2.17). Genes: hisG (GOEFS_120_00300, H0R669)
  1-(5-phospho-beta-D-ribosyl)-ATP + diphosphate = 5-phospho-alpha-D-ribose 1-diphosphate + ATP [RHEA:18473]
Step 2 of 9: phosphoribosyl-ATP diphosphatase (EC 3.6.1.31). Genes: hisE (GOEFS_120_00310, H0R670)
  1-(5-phospho-beta-D-ribosyl)-ATP + H2O = 1-(5-phospho-beta-D-ribosyl)-5'-AMP + diphosphate + H(+) [RHEA:22828]
Step 3 of 9: phosphoribosyl-AMP cyclohydrolase (EC 3.5.4.19); phosphoribosyl-ATP diphosphatase (EC 3.6.1.31). Genes: hisI (GOEFS_073_00790, H0R1V8)
  1-(5-phospho-beta-D-ribosyl)-5'-AMP + H2O = 1-(5-phospho-beta-D-ribosyl)-5-[(5-phospho-beta-D-ribosylamino)methylideneamino]imidazole-4-carboxamide [RHEA:20049]
  1-(5-phospho-beta-D-ribosyl)-ATP + H2O = 1-(5-phospho-beta-D-ribosyl)-5'-AMP + diphosphate + H(+) [RHEA:22828]
Step 4 of 9: 1-(5-phosphoribosyl)-5-[(5-phosphoribosylamino)methylideneamino]imidazole-4-carboxamide isomerase (EC 5.3.1.16). Genes: hisA (GOEFS_073_00820, H0R1W1)
  1-(5-phospho-beta-D-ribosyl)-5-[(5-phospho-beta-D-ribosylamino)methylideneamino]imidazole-4-carboxamide = 5-[(5-phospho-1-deoxy-D-ribulos-1-ylimino)methylamino]-1-(5-phospho-beta-D-ribosyl)imidazole-4-carboxamide [RHEA:15469]
Step 5 of 9: imidazole glycerol-phosphate synthase (EC 4.3.2.10). Genes: hisF (GOEFS_073_00800, H0R1V9)
  5-[(5-phospho-1-deoxy-D-ribulos-1-ylimino)methylamino]-1-(5-phospho-beta-D-ribosyl)imidazole-4-carboxamide + L-glutamine = D-erythro-1-(imidazol-4-yl)glycerol 3-phosphate + 5-amino-1-(5-phospho-beta-D-ribosyl)imidazole-4-carboxamide + L-glutamate + H(+) [RHEA:24793]
Step 5 of 9: imidazole glycerol-phosphate synthase (EC 4.3.2.10); glutaminase (EC 3.5.1.2). Genes: hisH (GOEFS_073_00840, H0R1W3)
  5-[(5-phospho-1-deoxy-D-ribulos-1-ylimino)methylamino]-1-(5-phospho-beta-D-ribosyl)imidazole-4-carboxamide + L-glutamine = D-erythro-1-(imidazol-4-yl)glycerol 3-phosphate + 5-amino-1-(5-phospho-beta-D-ribosyl)imidazole-4-carboxamide + L-glutamate + H(+) [RHEA:24793]
  L-glutamine + H2O = L-glutamate + NH4(+) [RHEA:15889]
Step 6 of 9: imidazoleglycerol-phosphate dehydratase (EC 4.2.1.19). Genes: hisB (GOEFS_073_00850, H0R1W4)
  D-erythro-1-(imidazol-4-yl)glycerol 3-phosphate = 3-(imidazol-4-yl)-2-oxopropyl phosphate + H2O [RHEA:11040]
Step 7 of 9: histidinol-phosphate transaminase (EC 2.6.1.9). Genes: hisC (GOEFS_073_00860, H0R1W5)
  L-histidinol phosphate + 2-oxoglutarate = 3-(imidazol-4-yl)-2-oxopropyl phosphate + L-glutamate [RHEA:23744]
Step 8 of 9: histidinol-phosphatase (EC 3.1.3.15). Genes: hisN (GOEFS_059_00290, H0R0J4)
  L-histidinol phosphate + H2O = L-histidinol + phosphate [RHEA:14465]
Step 9 of 9: histidinol dehydrogenase (EC 1.1.1.23). Genes: hisD (GOEFS_073_00870, H0R1W6)
  L-histidinol + 2 NAD(+) + H2O = L-histidine + 2 NADH + 3 H(+) [RHEA:20641]
